Pathway: Notch signaling pathway - Sander lucioperca (pikeperch)
KEGG pathway sluc04330
Organism: Sander lucioperca (pikeperch) (Eukaryotes > Animals > Fishes > other Teleostei)
The steps and any description are KEGG's general ones. This genome's genes are matched to them by orthology.
Class: Environmental Information Processing > Signal transduction

The Notch signaling pathway is an evolutionarily conserved, intercellular signaling mechanism essential for proper embryonic development in all metazoan organisms in the Animal kingdom. The Notch proteins (Notch1-Notch4 in vertebrates) are single-pass receptors that are activated by the Delta (or Delta-like) and Jagged/Serrate families of membrane-bound ligands. They are transported to the plasma membrane as cleaved, but otherwise intact polypeptides. Interaction with ligand leads to two additional proteolytic cleavages that liberate the Notch intracellular domain (NICD) from the plasma membrane. The NICD translocates to the nucleus, where it forms a complex with the DNA binding protein CSL, displacing a histone deacetylase (HDAc)-co-repressor (CoR) complex from CSL. Components of an activation complex, such as MAML1 and histone acetyltransferases (HATs), are recruited to the NICD-CSL complex, leading to the transcriptional activation of Notch target genes.

## Interactions and regulation (reference wiring, genes placed by orthology)
- Key: -> activation, -| inhibition, => induced expression, =| repressed expression, --- binding, -+- dissociation, ..> indirect effect, -/- lost interaction, ... state change.
- mfng group (mfng, lfng, rfng, 116043029 [FNG]) -> notch1a group (notch1a, notch2, notch3, 116054312 [NOTCH1]) (inhibition)
- notch1a group -> dtx3 group (dtx3, dtx4a, dtx1, dtx2, 116039369 [DTX], si:dkey-3h3.3, 116060518 [DTX], 116065929 [DTX])
- notch1a group is linked to rbpja/rbpjb/rbpjl via Notch intracellular domain
- rbpja/rbpjb/rbpjl => hes4 group (hes4, hes1, her12, 116048845 [HES1], 116040973 [HES5], 116041076 [HES5], 116047839 [HES5], 116047841 [HES5], 116047842 [HES5], 116051224 [HES5], 116051225 [HES5], 116051311 [HES5], 116051448 [HES5], 116051581 [HES5], 116051582 [HES5], 116051583 [HES5], 116051584 [HES5], 116051585 [HES5], 116061839 [HES5]); hey2 group (hey2, hey1, heyl, 116049439 [HEY]); nrarpa
- rbpja/rbpjb/rbpjl --- snw1
- dlb/dll4/116035785 [DLL] -> notch1a group
- jag2b/116036815 [JAG2] -> notch1a group (inhibition)
- adam17a/116061359 [ADAM17] -> notch1a group
- numbl/numb -| notch1a group
- itchb/itcha -| notch1a group (ubiquitination)
- the complex of aph1b + psen1/psen2 + psenen + ncstn -> notch1a group
- the complex of crebbpa group (crebbpa, ep300a, crebbpb, ep300b, kat2a, kat2b) + maml3/zmp:0000001236/maml1 -> rbpja/rbpjb/rbpjl
- 116037244 [DVL]/116043528 [DVL]/116052955 [DVL] -| notch1a group
- spen/si:ch1073-335m2.2 -| rbpja/rbpjb/rbpjl
- the complex of 116041292 [HDAC1_2]/116042484 [HDAC1_2] + ctbp1 group (ctbp1, ctbp2a, ctbp2l, 116064326 [CTBP]) -| rbpja/rbpjb/rbpjl
- hes4/hes1/116048845 [HES1] -| rbpja/rbpjb/rbpjl
- the complex of 116041292 [HDAC1_2]/116042484 [HDAC1_2] + tle3a group (tle3a, tle3b, tle2a, tle2b, 116054300 [GRO], 116056680 [GRO]) -| rbpja/rbpjb/rbpjl
- the complex of 116041292 [HDAC1_2]/116042484 [HDAC1_2] + cirsr + ncor2 -| rbpja/rbpjb/rbpjl
- nrarpa -| rbpja/rbpjb/rbpjl
- atxn1l group (atxn1l, atxn1a, zmp:0000000926, 116035546 [ATXN1], 116049442 [ATXN1]) -| rbpja/rbpjb/rbpjl

## Genes
- 116037244: segment polarity protein dishevelled homolog DVL-3-like [K02353]
- 116043528: segment polarity protein dishevelled homolog DVL-1 isoform X1 [K02353]
- 116052955: segment polarity protein dishevelled homolog DVL-3 [K02353]
- 116054312: Notch 1 [K02599]
- notch1a (116062871): Notch 1 [K02599]
- ctbp1 (116052255): C-terminal binding protein [K04496; EC 1.1.1.428]
- ctbp2a (116055553): C-terminal binding protein [K04496; EC 1.1.1.428]
- ctbp2l (116061418): C-terminal binding protein [K04496; EC 1.1.1.428]
- 116064326: C-terminal binding protein [K04496; EC 1.1.1.428]
- tle3a (116038437): groucho [K04497]
- tle3b (116043495): groucho [K04497]
- 116054300: groucho [K04497]
- tle2a (116055341): groucho [K04497]
- tle2b (116055343): groucho [K04497]
- 116056680: groucho [K04497]
- crebbpa (116042960): CREB-binding protein isoform X1 [K04498; EC 2.3.1.48]
- ep300a (116048733): histone acetyltransferase p300 isoform X9 [K04498; EC 2.3.1.48]
- crebbpb (116059312): CREB binding protein b isoform X1 [K04498; EC 2.3.1.48]
- ep300b (116065293): histone acetyltransferase p300 isoform X1 [K04498; EC 2.3.1.48]
- psen1 (116057560): presenilin 1 [K04505; EC 3.4.23.-]
- psen2 (116048132): presenilin 2 [K04522; EC 3.4.23.-]
- itchb (116040739): itchy E3 ubiquitin protein ligase b isoform X1 [K05632; EC 2.3.2.26]
- itcha (116051414): itchy E3 ubiquitin protein ligase a [K05632; EC 2.3.2.26]
- mfng (116042554): fringe [K05948; EC 2.4.1.222]
- 116043029: fringe [K05948; EC 2.4.1.222]
- lfng (116059588): fringe [K05948; EC 2.4.1.222]
- rfng (116067493): fringe [K05948; EC 2.4.1.222]
- 116035785: delta-like protein 4 [K06051]
- dlb (116058254): delta-like protein B [K06051]
- dll4 (116066272): delta-like protein 4 [K06051]
- rbpja (116040422): recombination signal binding protein for immunoglobulin kappa J region a isoform X2 [K06053]
- rbpjb (116043271): recombination signal binding protein for immunoglobulin kappa J region b isoform X1 [K06053]
- rbpjl (116050290): recombining binding protein suppressor of hairless-like protein [K06053]
- hes4 (116041041): hairy-related 9 isoform X1 [K06054]
- 116048845: transcription factor HES-1-B-like [K06054]
- hes1 (116055469): hairy-related 6 [K06054]
- her12 (116040952): hairy-related 12 [K06055]
- 116040973: transcription factor HES-5-like [K06055]
- 116041076: transcription factor HES-5-like [K06055]
- 116047839: protein hairy-like [K06055]
- 116047841: transcription factor HES-5-like [K06055]
- 116047842: hairy\/enhancer-of-split related with YRPW motif-like protein [K06055]
- 116051224: transcription factor HES-5-like [K06055]
- 116051225: transcription factor HES-5-like [K06055]
- 116051311: transcription factor HES-5-like [K06055]
- 116051448: transcription factor HES-7.1-A-like [K06055]
- 116051581: transcription factor HES-5-like [K06055]
- 116051582: transcription factor HES-2-like [K06055]
- 116051583: transcription factor HES-2-like [K06055]
- 116051584: transcription factor HES-2-like [K06055]
- 116051585: transcription factor HES-2-like [K06055]
- 116061839: transcription factor HES-5-like [K06055]
- numbl (116038948): numb [K06057]
- numb (116057678): numb [K06057]
- 116039369: deltex [K06058; EC 2.3.2.27]
- dtx3 (116039374): deltex [K06058; EC 2.3.2.27]
- dtx4a (116049023): deltex [K06058; EC 2.3.2.27]
- si:dkey-3h3.3 (116050430): deltex [K06058; EC 2.3.2.27]
- dtx1 (116050527): deltex [K06058; EC 2.3.2.27]
- dtx2 (116056049): deltex [K06058; EC 2.3.2.27]
- 116060518: deltex [K06058; EC 2.3.2.27]
- 116065929: deltex [K06058; EC 2.3.2.27]
- adam17a (116035705): disintegrin and metalloproteinase domain-containing protein 17 [K06059; EC 3.4.24.86]
- 116061359: disintegrin and metalloproteinase domain-containing protein 17 [K06059; EC 3.4.24.86]
- maml3 (116039538): mastermind [K06061]
- zmp:0000001236 (116048413): mastermind [K06061]
- maml1 (116062540): mastermind [K06061]
- kat2a (116059726): histone acetyltransferase KAT2A [K06062; EC 2.3.1.48]
- kat2b (116066838): histone acetyltransferase KAT2B [K06062; EC 2.3.1.48]
- snw1 (116041964): SNW domain-containing protein 1 [K06063]
- ncor2 (116050563): nuclear receptor corepressor 2 isoform X1 [K06065]
- cirsr (116048363): CBF1 interacting corepressor [K06066]
- 116041292: probable histone deacetylase 1-B [K06067; EC 3.5.1.98]
- 116042484: histone deacetylase 1 isoform X1 [K06067; EC 3.5.1.98]
- psenen (116049347): presenilin enhancer 2 [K06170]
- ncstn (116048827): nicastrin [K06171]
- aph1b (116067253): gamma-secretase subunit APH-1 [K06172]
- hey2 (116045425): hairy\/enhancer-of-split related with YRPW motif protein 2 [K09091]
- hey1 (116047441): hairy\/enhancer-of-split related with YRPW motif protein 1 [K09091]
- 116049439: hairy\/enhancer-of-split related with YRPW motif protein 1-like [K09091]
- heyl (116066934): hairy\/enhancer-of-split related with YRPW motif-like protein [K09091]
- notch2 (116063430): Notch 2 [K20994]
- notch3 (116059425): Notch 3 [K20995]
- 116036815: jagged-2 [K21635]
- jag2b (116066333): jagged-2 [K21635]
- atxn1l (116034011): ataxin-1 [K23616]
- 116035546: ataxin-1 [K23616]
- atxn1a (116047428): ataxin-1 [K23616]
- 116049442: ataxin-1 [K23616]
- zmp:0000000926 (116062073): ataxin-1 [K23616]
- spen (116041008): msx2-interacting protein isoform X2 [K25100]
- si:ch1073-335m2.2 (116041534): msx2-interacting protein isoform X1 [K25100]
- nrarpa (116035074): Notch-regulated ankyrin repeat-containing protein [K26480]
